EMBL GEMs Polaribacter irgensii 23 P: Transport, extracellular
Organism: Polaribacter irgensii 23 P
33 reactions and 15 genes.
The model file names no subsystems; reactions are grouped by the subsystem or pathway that their identifiers have in BiGG, VMH, KEGG or MetaCyc, so a group may be only a fragment of its pathway.

reaction | equation | compartment | EC | gene rule | PMID
Acetaldehyde reversible transport | Acetaldehyde [extracellular space] <-> Acetaldehyde [cytosol] | several | - | none (spontaneous) | -
L alanine reversible transport via proton symport | L-Alanine [extracellular space] + H+ [extracellular space] <-> L-Alanine [cytosol] + H+ [cytosol] | several | - | WP_004570158.1 | -
Alanine-Sodium symporter | L-Alanine [extracellular space] + Sodium [extracellular space] -> L-Alanine [cytosol] + Sodium [cytosol] | several | - | WP_004570157.1 or WP_004570158.1 | -
Benzoate transport (diffusion) | Benzoate [extracellular space] <-> Benzoate [cytosol] | several | - | none (spontaneous) | -
Choline transport via proton symport | Choline [extracellular space] + H+ [extracellular space] <-> Choline [cytosol] + H+ [cytosol] | several | - | WP_004570653.1 | -
CO2 transporter via diffusion | CO2 [extracellular space] <-> CO2 [cytosol] | several | - | none (spontaneous) | -
Deoxyadenosine transport in via proton symport | Deoxyadenosine [extracellular space] + H+ [extracellular space] -> Deoxyadenosine [cytosol] + H+ [cytosol] | several | - | WP_004570406.1 | -
Deoxycytidine transport in via proton symport | Deoxycytidine [extracellular space] + H+ [extracellular space] -> Deoxycytidine [cytosol] + H+ [cytosol] | several | - | WP_004570406.1 | -
Deoxyuridine transport in via proton symport | Deoxyuridine [extracellular space] + H+ [extracellular space] -> Deoxyuridine [cytosol] + H+ [cytosol] | several | - | WP_004570406.1 | -
Ethanolamine transport via diffusion  extracellular | Ethanolamine [extracellular space] <-> Ethanolamine [cytosol] | several | - | - | -
D-glucose transport in via proton symport | D-Glucose [extracellular space] + H+ [extracellular space] -> D-Glucose [cytosol] + H+ [cytosol] | several | - | WP_004569713.1 | -
Glyceraldehyde facilitated diffusion | D-Glyceraldehyde [extracellular space] <-> D-Glyceraldehyde [cytosol] | several | - | WP_004570210.1 or WP_004571147.1 | -
Glycolate transport via proton symport, reversible | Glycolate [extracellular space] + H+ [extracellular space] <-> Glycolate [cytosol] + H+ [cytosol] | several | - | - | -
Glycerol transport via channel | Glycerol [cytosol] <-> Glycerol [extracellular space] | several | - | WP_004570210.1 or WP_004571147.1 | -
Glycine reversible transport via proton symport | Glycine [extracellular space] + H+ [extracellular space] <-> Glycine [cytosol] + H+ [cytosol] | several | - | WP_004570158.1 | -
Glutathione transport | Reduced glutathione [extracellular space] -> Reduced glutathione [cytosol] | several | - | - | -
H2O transport via diffusion | H2O [extracellular space] <-> H2O [cytosol] | several | - | none (spontaneous) | -
H2St | Hydrogen sulfide [extracellular space] <-> Hydrogen sulfide [cytosol] | several | - | none (spontaneous) | -
Potassium reversible transport  via proton symport | H+ [extracellular space] + Potassium [extracellular space] -> H+ [cytosol] + Potassium [cytosol] | several | - | WP_004568774.1 or WP_004569369.1 | -
Melibiose transport in via symport | H+ [extracellular space] + Melibiose [extracellular space] -> H+ [cytosol] + Melibiose [cytosol] | several | - | WP_004571103.1 | -
L methionine reversible transport via proton symport | H+ [extracellular space] + L-Methionine [extracellular space] <-> H+ [cytosol] + L-Methionine [cytosol] | several | - | - | -
Nicotinic acid transport | Nicotinate [extracellular space] -> Nicotinate [cytosol] | several | - | - | -
Sodium proton antiporter  HNA is 11 | Sodium [cytosol] + H+ [extracellular space] -> H+ [cytosol] + Sodium [extracellular space] | several | - | WP_004569138.1 | -
Ammonia reversible transport | Ammonium [extracellular space] <-> Ammonium [cytosol] | several | - | WP_004569898.1 (can also be spontaneous) | -
O2 transport  diffusion | O2 [extracellular space] <-> O2 [cytosol] | several | - | none (spontaneous) | -
Phosphate reversible transport via symport | H+ [extracellular space] + Phosphate [extracellular space] <-> H+ [cytosol] + Phosphate [cytosol] | several | - | WP_004569017.1 or WP_004569343.1 | -
L proline reversible transport via proton symport | H+ [extracellular space] + L-Proline [extracellular space] <-> H+ [cytosol] + L-Proline [cytosol] | several | - | WP_004570893.1 | -
Na+/Proline-L symporter | Sodium [extracellular space] + L-Proline [extracellular space] -> Sodium [cytosol] + L-Proline [cytosol] | several | - | WP_004570893.1 | -
Pyridoxine transport via diffusion | Pyridoxine [extracellular space] <-> Pyridoxine [cytosol] | several | - | - | -
Spermidine transport out via proton antiport | Spermidine [cytosol] + H+ [extracellular space] -> H+ [cytosol] + Spermidine [extracellular space] | several | - | - | -
Thiamine transport in via proton symport | H+ [extracellular space] + Thiamin [extracellular space] -> H+ [cytosol] + Thiamin [cytosol] | several | - | - | -
Urea transport via facilitate diffusion | Urea [extracellular space] <-> Urea [cytosol] | several | - | WP_004570210.1 or WP_004571147.1 | -
Uridine transport in via proton symport | H+ [extracellular space] + Uridine [extracellular space] -> H+ [cytosol] + Uridine [cytosol] | several | - | WP_004570406.1 | -

Genes: WP_004570158.1, WP_004570157.1, WP_004570653.1, WP_004570406.1, WP_004569713.1, WP_004570210.1, WP_004571147.1, WP_004568774.1, WP_004569369.1, WP_004571103.1, WP_004569138.1, WP_004569898.1, WP_004569017.1, WP_004569343.1, WP_004570893.1